Sulfate assimilation in Sylvia borin

Class: Sulfur metabolism. Proteins placed by automatic annotation (unreviewed entries).

Other members. Genes: Papss2 (SYLBOR_R00294, A0A7L1F178), Papss1 (SYLBOR_R09821, A0A7L1FA28)
